Organism: Vaccinium macrocarpon
Source: MapMan bin assignment (PLAZA 5.0)

Genes assigned to this bin (11):
vmacro00856, vmacro01942, vmacro04614, vmacro09462, vmacro09605, vmacro09606, vmacro11044, vmacro11634, vmacro11635, vmacro12753, vmacro17361

MapMan bin: Solute transport > carrier-mediated transport > APC superfamily > AAAP family > amino acid transporter (AAP)
Identifier: 24.2.3.4.1
Parent bin: Solute transport > carrier-mediated transport > APC superfamily > AAAP family
